Organism: Serinicoccus hydrothermalis JLT9, genome GCF_001685415.1 (Actinomycetota); 2 of 12 orthologous groups of one pathway present.

- RlmN, 23S rRNA A2503 and tRNA A37 adenine C2-methylase RlmN (COG0820; EC 2.1.1.192): SGUI_RS16850 (WP_066642352.1, 389 aa)
- RluA, 23S rRNA- or tRNA-specific pseudouridine synthase RluA (COG0564; EC 5.4.99.28;EC 5.4.99.29): SGUI_RS04425 (WP_066636787.1, 309 aa), SGUI_RS05845 (WP_066637452.1, 310 aa)
Not found in this genome: RlmE (COG0293), RlmF (COG3129), RlmH (COG1576), RlmJ (COG2961), RlmK (COG1092), RlmL (COG0116), RlmM (COG2933), RlhA (COG0826), MrnC (COG1939), YhaM (COG3481)

Pathway or system: 23S rRNA modification.
